Pathway: Taurine and hypotaurine metabolism - Moraxella haemolytica
KEGG pathway mhac00430
Organism: Moraxella haemolytica (Prokaryotes > Bacteria > other Gammaproteobacteria > Moraxella)
Genes are placed on KEGG's reference pathway by orthology. The organism may not use every step.
Class: Metabolism > Metabolism of other amino acids

Phosphate acetyltransferase-acetate kinase pathway, acetyl-CoA => acetate (module M00579, complete in this genome)
(1) Acetyl-CoA <=> Acetyl phosphate. Acetyl-CoA + Orthophosphate <=> CoA + Acetyl phosphate (R00230, EC 2.3.1.8). Catalysed by phosphate acetyltransferase: pta (LU276_01845).
(2) Acetyl phosphate <=> Acetate. ATP + Acetate <=> ADP + Acetyl phosphate (R00315, EC 2.7.2.1). Catalysed by acetate kinase: LU276_01840.

Further reactions
L-Glutamate => 2-Oxoglutarate. L-Glutamate + NAD+ + H2O <=> 2-Oxoglutarate + Ammonia + NADH + H+ (R00243, EC 1.4.1.2). Catalysed by glutamate dehydrogenase: LU276_05265.
Taurine => 5-L-Glutamyl-taurine. (5-L-Glutamyl)-peptide + Taurine <=> Peptide + 5-L-Glutamyl-taurine (R01687, EC 2.3.2.2). Catalysed by gamma-glutamyltranspeptidase / glutathione hydrolase: ggt (LU276_02310).
Taurine => Aminoacetaldehyde + Sulfite. Taurine + 2-Oxoglutarate + Oxygen <=> Sulfite + Aminoacetaldehyde + Succinate + CO2 (R05320, EC 1.14.11.17). Catalysed by taurine dioxygenase: tauD (LU276_00725).

Modules complete in this genome
Phosphate acetyltransferase-acetate kinase pathway, acetyl-CoA => acetate (M00579)
